alpha-Linolenic acid metabolism in Chryseobacterium arthrosphaerae
Subsystem of 651561.15 (emmamglass/ProbioticsAndWomensHealth), a genome-scale metabolic model of Chryseobacterium arthrosphaerae. It holds 3 reactions and 2 genes.
The model file names no subsystems; reactions are grouped by the subsystem or pathway that their identifiers have in BiGG, VMH, KEGG or MetaCyc, so a group may be only a fragment of its pathway.
Gene identifiers with a prefix, such as carh:EGY05_00540, appear to be sequence matches in KEGG and can belong to other species.

1. rxn07689 (rxn07689_c), EC 2.3.1.16
   (+)-7-Isojasmonic acid CoA + Acetyl-CoA ⇌ 3-Oxo-OPC4-CoA + CoA  (cytosol)
   Genes: carh:EGY05_00540 or carh:EGY05_07810

2. rxn07681 (rxn07681_c), EC 2.3.1.16
   OPC6-CoA + Acetyl-CoA ⇌ 3-Oxo-OPC8-CoA + CoA  (cytosol)
   Genes: carh:EGY05_00540 or carh:EGY05_07810

3. rxn07685 (rxn07685_c), EC 2.3.1.16
   OPC4-CoA + Acetyl-CoA ⇌ 3-Oxo-OPC6-CoA + CoA  (cytosol)
   Genes: carh:EGY05_00540 or carh:EGY05_07810